7,8-dihydroneopterin triphosphate biosynthesis in Virgibacillus indicus

Class: Cofactor biosynthesis. Proteins placed by automatic annotation (unreviewed entries).

Sub-pathway: 7,8-dihydroneopterin triphosphate from GTP
Step 1 of 1: GTP cyclohydrolase I (EC 3.5.4.16). Genes: folE2 (CIL03_03460, A0A265NDY4)
  GTP + H2O = 7,8-dihydroneopterin 3'-triphosphate + formate + H(+) [RHEA:17473]
